Organism: Terasakiispira papahanaumokuakeensis. Proteins placed by automatic annotation (unreviewed entries).

Sub-pathway: phosphatidylethanolamine from CDP-diacylglycerol
Step 2 of 2: phosphatidylserine decarboxylase (EC 4.1.1.65). Genes: psd (BFW38_12305, A0A1E2VC01)
  a 1,2-diacyl-sn-glycero-3-phospho-L-serine + H(+) = a 1,2-diacyl-sn-glycero-3-phosphoethanolamine + CO2 [RHEA:20828]

Pathway: phosphatidylethanolamine biosynthesis (phospholipid metabolism) in Terasakiispira papahanaumokuakeensis.
